One subsystem of Hypericibacter-adhaerens (paromita98/RECONSTRUCTION-OF-GENOME-SCALE-METABOLIC-MODEL), a genome-scale metabolic model of Hypericibacter adhaerens: 23 reactions and 38 genes.

- H2O + NADP + 2,5-Dioxopentanoate <=> 2 H+ + 2-Oxoglutarate + NADPH in the cytosol. 2,5-dioxopentanoate:NADP+ 5-oxidoreductase (EC 1.2.1.3, 1.1.1.70), encoded by NZ_CP042582_1_1089426_1090826 or NZ_CP042582_1_1453657_1452206 or NZ_CP042582_1_1991467_1992936 or NZ_CP042582_1_2425901_2427379 or NZ_CP042582_1_2951513_2950020 or NZ_CP042582_1_2965611_2967056 or NZ_CP042582_1_3060313_3058838 or NZ_CP042582_1_3361467_3360052 or NZ_CP042582_1_4032041_4030596 or NZ_CP042582_1_4076537_4075089 or NZ_CP042582_1_4664060_4662630 or NZ_CP042582_1_5062101_5063570 or NZ_CP042582_1_5118402_5119871 or NZ_CP042582_1_5321952_5320549 or NZ_CP042582_1_5355824_5357293 or NZ_CP042582_1_714560_713142 or NZ_CP042582_1_716219_714801 or NZ_CP042582_1_722173_720722 or NZ_CP042582_1_957143_958567.
- H2O + NAD + Acetaldehyde => 2 H+ + NADH + Acetate in the cytosol. Acetaldehyde:NAD+ oxidoreductase (EC 1.2.1.5), encoded by NZ_CP042582_1_1089426_1090826 or NZ_CP042582_1_1453657_1452206 or NZ_CP042582_1_1991479_1992948 or NZ_CP042582_1_2425901_2427379 or NZ_CP042582_1_2951513_2950020 or NZ_CP042582_1_2965782_2967065 or NZ_CP042582_1_3060313_3058838 or NZ_CP042582_1_3361473_3360076 or NZ_CP042582_1_4032050_4030602 or NZ_CP042582_1_4076537_4075089 or NZ_CP042582_1_5062101_5063570 or NZ_CP042582_1_5118414_5119880 or NZ_CP042582_1_5355824_5357293 or NZ_CP042582_1_714560_713142 or NZ_CP042582_1_716219_714801 or NZ_CP042582_1_722167_720719 or NZ_CP042582_1_957101_958552.
- 2 H+ + NADH + beta-Alanine <=> H2O + NAD + 3-Aminopropanal in the cytosol. 3-aminopropanal:NAD+ oxidoreductase (EC 1.2.1.5), encoded by NZ_CP042582_1_1089426_1090826 or NZ_CP042582_1_1453657_1452206 or NZ_CP042582_1_1991479_1992948 or NZ_CP042582_1_2425901_2427379 or NZ_CP042582_1_2951513_2950020 or NZ_CP042582_1_2965602_2967047 or NZ_CP042582_1_3060313_3058838 or NZ_CP042582_1_3361473_3360076 or NZ_CP042582_1_4032050_4030602 or NZ_CP042582_1_4076537_4075089 or NZ_CP042582_1_5062101_5063570 or NZ_CP042582_1_5118402_5119871 or NZ_CP042582_1_5355824_5357293 or NZ_CP042582_1_714560_713142 or NZ_CP042582_1_716219_714801 or NZ_CP042582_1_722167_720719 or NZ_CP042582_1_957101_958552.
- H2O + NAD + D-Glyceraldehyde => 2 H+ + NADH + Glycerate in the cytosol. D-Glyceraldehyde:NAD+ oxidoreductase (EC 1.2.1.3, 1.1.1.70), encoded by NZ_CP042582_1_1089426_1090826 or NZ_CP042582_1_1453657_1452206 or NZ_CP042582_1_1991488_1992942 or NZ_CP042582_1_2425901_2427379 or NZ_CP042582_1_2951513_2950020 or NZ_CP042582_1_2965602_2967047 or NZ_CP042582_1_3060313_3058838 or NZ_CP042582_1_3361467_3360052 or NZ_CP042582_1_4032050_4030602 or NZ_CP042582_1_4076537_4075089 or NZ_CP042582_1_5062143_5063585 or NZ_CP042582_1_5118402_5119871 or NZ_CP042582_1_5355824_5357293 or NZ_CP042582_1_714560_713142 or NZ_CP042582_1_716219_714801 or NZ_CP042582_1_722218_720725 or NZ_CP042582_1_957143_958567.
- H2O + NADP + 4-Aminobutanal => 2 H+ + NADPH + GABA in the cytosol. 4-Aminobutyraldehyde:NAD+ oxidoreductase (EC 1.2.1.3, 1.1.1.70), encoded by NZ_CP042582_1_1089426_1090826 or NZ_CP042582_1_1453657_1452206 or NZ_CP042582_1_1991488_1992942 or NZ_CP042582_1_2425901_2427379 or NZ_CP042582_1_2951513_2950020 or NZ_CP042582_1_2965602_2967047 or NZ_CP042582_1_3060313_3058838 or NZ_CP042582_1_3361467_3360052 or NZ_CP042582_1_4032050_4030602 or NZ_CP042582_1_4076537_4075089 or NZ_CP042582_1_5062143_5063585 or NZ_CP042582_1_5118402_5119871 or NZ_CP042582_1_5355824_5357293 or NZ_CP042582_1_714560_713142 or NZ_CP042582_1_716219_714801 or NZ_CP042582_1_722218_720725 or NZ_CP042582_1_957143_958567.
- H2O + NAD + 4-Aminobutanal => 2 H+ + NADH + GABA in the cytosol. 4-aminobutanal:NAD+ 1-oxidoreductase (EC 1.2.1.3, 1.1.1.70), encoded by NZ_CP042582_1_1089426_1090826 or NZ_CP042582_1_1453657_1452206 or NZ_CP042582_1_1991488_1992942 or NZ_CP042582_1_2425901_2427379 or NZ_CP042582_1_2951513_2950020 or NZ_CP042582_1_2965602_2967047 or NZ_CP042582_1_3060313_3058838 or NZ_CP042582_1_3361467_3360052 or NZ_CP042582_1_4032050_4030602 or NZ_CP042582_1_4076537_4075089 or NZ_CP042582_1_5062143_5063585 or NZ_CP042582_1_5118402_5119871 or NZ_CP042582_1_5355824_5357293 or NZ_CP042582_1_714560_713142 or NZ_CP042582_1_716219_714801 or NZ_CP042582_1_722173_720722 or NZ_CP042582_1_957143_958567.
- H2O + NAD + Indoleacetaldehyde <=> 2 H+ + NADH + Indoleacetate in the cytosol. Indole-3-acetaldehyde:NAD+ oxidoreductase (EC 1.2.1.3, 1.1.1.70), encoded by NZ_CP042582_1_1089426_1090826 or NZ_CP042582_1_1453657_1452206 or NZ_CP042582_1_1991488_1992942 or NZ_CP042582_1_2425901_2427379 or NZ_CP042582_1_2951513_2950020 or NZ_CP042582_1_2965602_2967047 or NZ_CP042582_1_3060313_3058838 or NZ_CP042582_1_3361467_3360052 or NZ_CP042582_1_4032050_4030602 or NZ_CP042582_1_4076537_4075089 or NZ_CP042582_1_5062143_5063585 or NZ_CP042582_1_5118402_5119871 or NZ_CP042582_1_5355824_5357293 or NZ_CP042582_1_714560_713142 or NZ_CP042582_1_716219_714801 or NZ_CP042582_1_722218_720725 or NZ_CP042582_1_957143_958567.
- H2O + NAD + 2-Propyn-1-al <=> 2 H+ + NADH + Propynoate in the cytosol. 2-Propyn-1-al:NAD+ oxidoreductase (EC 1.2.1.3, 1.1.1.70), encoded by NZ_CP042582_1_1089426_1090826 or NZ_CP042582_1_1453657_1452206 or NZ_CP042582_1_1991488_1992942 or NZ_CP042582_1_2425901_2427379 or NZ_CP042582_1_2951513_2950020 or NZ_CP042582_1_2965602_2967047 or NZ_CP042582_1_3060313_3058838 or NZ_CP042582_1_3361467_3360052 or NZ_CP042582_1_4032050_4030602 or NZ_CP042582_1_4076537_4075089 or NZ_CP042582_1_5062143_5063585 or NZ_CP042582_1_5118402_5119871 or NZ_CP042582_1_5355824_5357293 or NZ_CP042582_1_714560_713142 or NZ_CP042582_1_716219_714801 or NZ_CP042582_1_722218_720725 or NZ_CP042582_1_957143_958567.
- 2 H2O + NAD + Glucurone => 3 H+ + NADH + D-Glucarate in the cytosol. D-Glucuronolactone:NAD+ oxidoreductase (EC 1.2.1.3, 1.1.1.70), encoded by NZ_CP042582_1_1089426_1090826 or NZ_CP042582_1_1453657_1452206 or NZ_CP042582_1_1991488_1992942 or NZ_CP042582_1_2425901_2427379 or NZ_CP042582_1_2951513_2950020 or NZ_CP042582_1_2965602_2967047 or NZ_CP042582_1_3060313_3058838 or NZ_CP042582_1_3361467_3360052 or NZ_CP042582_1_4032050_4030602 or NZ_CP042582_1_4076537_4075089 or NZ_CP042582_1_5062143_5063585 or NZ_CP042582_1_5118402_5119871 or NZ_CP042582_1_5355824_5357293 or NZ_CP042582_1_714560_713142 or NZ_CP042582_1_716219_714801 or NZ_CP042582_1_722218_720725 or NZ_CP042582_1_957143_958567.
- H2O + NAD + 4-Trimethylammoniobutanal <=> 2 H+ + NADH + gamma-butyrobetaine in the cytosol. 4-Trimethylammoniobutanal:NAD+ 1-oxidoreductase (EC 1.2.1.3, 1.1.1.70), encoded by NZ_CP042582_1_1089426_1090826 or NZ_CP042582_1_1453657_1452206 or NZ_CP042582_1_1991479_1992948 or NZ_CP042582_1_2425901_2427379 or NZ_CP042582_1_2951513_2950020 or NZ_CP042582_1_2965629_2967080 or NZ_CP042582_1_3060313_3058838 or NZ_CP042582_1_3361467_3360052 or NZ_CP042582_1_4032008_4030599 or NZ_CP042582_1_4076537_4075089 or NZ_CP042582_1_4664108_4662582 or NZ_CP042582_1_5062143_5063585 or NZ_CP042582_1_5118414_5119880 or NZ_CP042582_1_5321901_5320552 or NZ_CP042582_1_5355824_5357293 or NZ_CP042582_1_714560_713142 or NZ_CP042582_1_716219_714801 or NZ_CP042582_1_722155_720719 or NZ_CP042582_1_957143_958567.
- H2O + NAD + Protocatechuatealdehyde <=> 2 H+ + NADH + Homoprotocatechuate in the cytosol. 3,4-Dihydroxyphenylacetaldehyde:NAD+ oxidoreductase (EC 1.2.1.29), encoded by NZ_CP042582_1_1089414_1090832 or NZ_CP042582_1_1453657_1452206 or NZ_CP042582_1_1991479_1992948 or NZ_CP042582_1_2425892_2427355 or NZ_CP042582_1_2951513_2950020 or NZ_CP042582_1_2965602_2967047 or NZ_CP042582_1_3060313_3058838 or NZ_CP042582_1_3361473_3360076 or NZ_CP042582_1_4032008_4030599 or NZ_CP042582_1_4076537_4075089 or NZ_CP042582_1_4664084_4662636 or NZ_CP042582_1_5062101_5063570 or NZ_CP042582_1_5118414_5119880 or NZ_CP042582_1_5355824_5357293 or NZ_CP042582_1_714560_713142 or NZ_CP042582_1_716219_714801 or NZ_CP042582_1_722167_720719 or NZ_CP042582_1_957101_958552.
- H2O + NAD + 3-Oxo-2-methylpropanoate <=> 2 H+ + NADH + Methylmalonate in the cytosol. (S)-Methylmalonate semialdehyde:NAD+ oxidoreductase (EC 1.2.1.3, 1.1.1.70), encoded by NZ_CP042582_1_1089426_1090826 or NZ_CP042582_1_1453657_1452206 or NZ_CP042582_1_1991488_1992942 or NZ_CP042582_1_2425901_2427379 or NZ_CP042582_1_2951513_2950020 or NZ_CP042582_1_2965602_2967047 or NZ_CP042582_1_3060313_3058838 or NZ_CP042582_1_3361467_3360052 or NZ_CP042582_1_4032050_4030602 or NZ_CP042582_1_4076537_4075089 or NZ_CP042582_1_5062143_5063585 or NZ_CP042582_1_5118402_5119871 or NZ_CP042582_1_5355824_5357293 or NZ_CP042582_1_714560_713142 or NZ_CP042582_1_716219_714801 or NZ_CP042582_1_722218_720725 or NZ_CP042582_1_957143_958567.
- H2O + NAD + Imidazole acetaldehyde <=> 2 H+ + NADH + 4-Imidazoleacetate in the cytosol. Imidazole acetaldehyde:NAD+ oxidoreductase (EC 1.2.1.3, 1.1.1.70), encoded by NZ_CP042582_1_1089426_1090826 or NZ_CP042582_1_1453657_1452206 or NZ_CP042582_1_1991488_1992942 or NZ_CP042582_1_2425901_2427379 or NZ_CP042582_1_2951513_2950020 or NZ_CP042582_1_2965602_2967047 or NZ_CP042582_1_3060313_3058838 or NZ_CP042582_1_3361467_3360052 or NZ_CP042582_1_4032050_4030602 or NZ_CP042582_1_4076537_4075089 or NZ_CP042582_1_5062143_5063585 or NZ_CP042582_1_5118402_5119871 or NZ_CP042582_1_5355824_5357293 or NZ_CP042582_1_714560_713142 or NZ_CP042582_1_716219_714801 or NZ_CP042582_1_722218_720725 or NZ_CP042582_1_957143_958567.
- H2O + NAD + 3alpha,7alpha-Dihydroxy-5beta-cholestan-26-al <=> 2 H+ + NADH + 3alpha,7alpha-Dihydroxy-5beta-cholestanate in the cytosol. 3alpha,7alpha-Dihydroxy-5beta-cholestan-26-al:NAD+ oxidoreductase (EC 1.2.1.3, 1.1.1.70), encoded by NZ_CP042582_1_1089426_1090826 or NZ_CP042582_1_1453657_1452206 or NZ_CP042582_1_1991488_1992942 or NZ_CP042582_1_2425901_2427379 or NZ_CP042582_1_2951513_2950020 or NZ_CP042582_1_2965602_2967047 or NZ_CP042582_1_3060313_3058838 or NZ_CP042582_1_3361467_3360052 or NZ_CP042582_1_4032050_4030602 or NZ_CP042582_1_4076537_4075089 or NZ_CP042582_1_5062143_5063585 or NZ_CP042582_1_5118402_5119871 or NZ_CP042582_1_5355824_5357293 or NZ_CP042582_1_714560_713142 or NZ_CP042582_1_716219_714801 or NZ_CP042582_1_722218_720725 or NZ_CP042582_1_957143_958567.
- H2O + NAD + 3,4-Dihydroxymandelaldehyde <=> 2 H+ + NADH + Dihydroxymandelic acid in the cytosol. 3,4-Dihydroxymandelaldehyde:NAD+ oxidoreductase (EC 1.2.1.5), encoded by NZ_CP042582_1_1089426_1090826 or NZ_CP042582_1_1453657_1452206 or NZ_CP042582_1_1991479_1992948 or NZ_CP042582_1_2425901_2427379 or NZ_CP042582_1_2951513_2950020 or NZ_CP042582_1_2965782_2967065 or NZ_CP042582_1_3060313_3058838 or NZ_CP042582_1_3361473_3360076 or NZ_CP042582_1_4032050_4030602 or NZ_CP042582_1_4076537_4075089 or NZ_CP042582_1_5062101_5063570 or NZ_CP042582_1_5118414_5119880 or NZ_CP042582_1_5355824_5357293 or NZ_CP042582_1_714560_713142 or NZ_CP042582_1_716219_714801 or NZ_CP042582_1_722167_720719 or NZ_CP042582_1_957101_958552.
- H2O + NAD + 3-Methoxy-4-hydroxyphenylglycolaldehyde <=> 2 H+ + NADH + Vanillylmandelic acid in the cytosol. 3-Methoxy-4-hydroxyphenylglycolaldehyde:NAD+ oxidoreductase (EC 1.2.1.5), encoded by NZ_CP042582_1_1089426_1090826 or NZ_CP042582_1_1453657_1452206 or NZ_CP042582_1_1991479_1992948 or NZ_CP042582_1_2425901_2427379 or NZ_CP042582_1_2951513_2950020 or NZ_CP042582_1_2965782_2967065 or NZ_CP042582_1_3060313_3058838 or NZ_CP042582_1_3361473_3360076 or NZ_CP042582_1_4032050_4030602 or NZ_CP042582_1_4076537_4075089 or NZ_CP042582_1_5062101_5063570 or NZ_CP042582_1_5118414_5119880 or NZ_CP042582_1_5355824_5357293 or NZ_CP042582_1_714560_713142 or NZ_CP042582_1_716219_714801 or NZ_CP042582_1_722167_720719 or NZ_CP042582_1_957101_958552.
- H2O + NAD + 5-Hydroxyindoleacetaldehyde <=> 2 H+ + NADH + 5-Hydroxyindoleacetate in the cytosol. 5-Hydroxyindoleacetaldehyde:NAD+ oxidoreductase (EC 1.2.1.3, 1.1.1.70), encoded by NZ_CP042582_1_1089426_1090826 or NZ_CP042582_1_1453657_1452206 or NZ_CP042582_1_1991488_1992942 or NZ_CP042582_1_2425901_2427379 or NZ_CP042582_1_2951513_2950020 or NZ_CP042582_1_2965602_2967047 or NZ_CP042582_1_3060313_3058838 or NZ_CP042582_1_3361467_3360052 or NZ_CP042582_1_4032050_4030602 or NZ_CP042582_1_4076537_4075089 or NZ_CP042582_1_5062143_5063585 or NZ_CP042582_1_5118402_5119871 or NZ_CP042582_1_5355824_5357293 or NZ_CP042582_1_714560_713142 or NZ_CP042582_1_716219_714801 or NZ_CP042582_1_722218_720725 or NZ_CP042582_1_957143_958567.
- H2O + NAD + N4-Acetylaminobutanal <=> 2 H+ + NADH + 4-Acetamidobutanoate in the cytosol. N4-Acetylaminobutanal:NAD+ oxidoreductase (EC 1.2.1.3, 1.1.1.70), encoded by NZ_CP042582_1_1089426_1090826 or NZ_CP042582_1_1453657_1452206 or NZ_CP042582_1_1991488_1992942 or NZ_CP042582_1_2425901_2427379 or NZ_CP042582_1_2951513_2950020 or NZ_CP042582_1_2965602_2967047 or NZ_CP042582_1_3060313_3058838 or NZ_CP042582_1_3361467_3360052 or NZ_CP042582_1_4032050_4030602 or NZ_CP042582_1_4076537_4075089 or NZ_CP042582_1_5062143_5063585 or NZ_CP042582_1_5118402_5119871 or NZ_CP042582_1_5355824_5357293 or NZ_CP042582_1_714560_713142 or NZ_CP042582_1_716219_714801 or NZ_CP042582_1_722218_720725 or NZ_CP042582_1_957143_958567.
- H2O + NAD + 2-Chloroethanal <=> 2 H+ + NADH + Chloroacetic acid in the cytosol. Chloroacetaldehyde:NAD+ oxidoreductase (EC 1.2.1.3, 1.1.1.70), encoded by NZ_CP042582_1_1089426_1090826 or NZ_CP042582_1_1453657_1452206 or NZ_CP042582_1_1991488_1992942 or NZ_CP042582_1_2425901_2427379 or NZ_CP042582_1_2951513_2950020 or NZ_CP042582_1_2965602_2967047 or NZ_CP042582_1_3060313_3058838 or NZ_CP042582_1_3361467_3360052 or NZ_CP042582_1_4032050_4030602 or NZ_CP042582_1_4076537_4075089 or NZ_CP042582_1_5062143_5063585 or NZ_CP042582_1_5118402_5119871 or NZ_CP042582_1_5355824_5357293 or NZ_CP042582_1_714560_713142 or NZ_CP042582_1_716219_714801 or NZ_CP042582_1_722218_720725 or NZ_CP042582_1_957143_958567.
- H2O + NAD + Perillaldehyde <=> 2 H+ + NADH + Perillic acid in the cytosol. Aldehyde:NAD+ oxidoreductase (EC 1.2.1.3, 1.1.1.70), encoded by NZ_CP042582_1_1089426_1090826 or NZ_CP042582_1_1453657_1452206 or NZ_CP042582_1_1991488_1992942 or NZ_CP042582_1_2425901_2427379 or NZ_CP042582_1_2951513_2950020 or NZ_CP042582_1_2965602_2967047 or NZ_CP042582_1_3060313_3058838 or NZ_CP042582_1_3361467_3360052 or NZ_CP042582_1_4032050_4030602 or NZ_CP042582_1_4076537_4075089 or NZ_CP042582_1_5062143_5063585 or NZ_CP042582_1_5118402_5119871 or NZ_CP042582_1_5355824_5357293 or NZ_CP042582_1_714560_713142 or NZ_CP042582_1_716219_714801 or NZ_CP042582_1_722218_720725 or NZ_CP042582_1_957143_958567.
- H2O + NAD + octanal <=> 2 H+ + NADH + octanoate in the cytosol. 1-octanal dehydrogenase (NAD+) (EC 1.2.1.3, 1.1.1.70), encoded by NZ_CP042582_1_1089426_1090826 or NZ_CP042582_1_1453657_1452206 or NZ_CP042582_1_1991488_1992942 or NZ_CP042582_1_2425901_2427379 or NZ_CP042582_1_2951513_2950020 or NZ_CP042582_1_2965602_2967047 or NZ_CP042582_1_3060313_3058838 or NZ_CP042582_1_3361467_3360052 or NZ_CP042582_1_4032050_4030602 or NZ_CP042582_1_4076537_4075089 or NZ_CP042582_1_5062143_5063585 or NZ_CP042582_1_5118402_5119871 or NZ_CP042582_1_5355824_5357293 or NZ_CP042582_1_714560_713142 or NZ_CP042582_1_716219_714801 or NZ_CP042582_1_722218_720725 or NZ_CP042582_1_957143_958567.
- H2O + NAD + 1-Octanal <=> 2 H+ + NADH + octanoate in the cytosol. fatty aldehyde dehydrogenase (EC 1.2.1.3, 1.1.1.70), encoded by NZ_CP042582_1_1089426_1090826 or NZ_CP042582_1_1453657_1452206 or NZ_CP042582_1_1991488_1992942 or NZ_CP042582_1_2425901_2427379 or NZ_CP042582_1_2951513_2950020 or NZ_CP042582_1_2965602_2967047 or NZ_CP042582_1_3060313_3058838 or NZ_CP042582_1_3361467_3360052 or NZ_CP042582_1_4032050_4030602 or NZ_CP042582_1_4076537_4075089 or NZ_CP042582_1_5062143_5063585 or NZ_CP042582_1_5118402_5119871 or NZ_CP042582_1_5355824_5357293 or NZ_CP042582_1_714560_713142 or NZ_CP042582_1_716219_714801 or NZ_CP042582_1_722218_720725 or NZ_CP042582_1_957143_958567.
- H2O + NAD + 3-Butyn-1-al <=> 2 H+ + NADH + 3-Butynoate in the cytosol. 3-Butyn-1-al:NAD+ oxidoreductase (EC 1.2.1.3, 1.1.1.70), encoded by NZ_CP042582_1_1089426_1090826 or NZ_CP042582_1_1453657_1452206 or NZ_CP042582_1_1991488_1992942 or NZ_CP042582_1_2425901_2427379 or NZ_CP042582_1_2951513_2950020 or NZ_CP042582_1_2965602_2967047 or NZ_CP042582_1_3060313_3058838 or NZ_CP042582_1_3361467_3360052 or NZ_CP042582_1_4032050_4030602 or NZ_CP042582_1_4076537_4075089 or NZ_CP042582_1_5062143_5063585 or NZ_CP042582_1_5118402_5119871 or NZ_CP042582_1_5355824_5357293 or NZ_CP042582_1_714560_713142 or NZ_CP042582_1_716219_714801 or NZ_CP042582_1_722218_720725 or NZ_CP042582_1_957143_958567.

Subsystem: alkane oxidation